FAD biosynthesis in Plasticicumulans acidivorans

Class: Cofactor biosynthesis. Proteins placed by automatic annotation (unreviewed entries).

Sub-pathway: FAD from FMN
Step 1 of 1: FAD synthase (EC 2.7.7.2); riboflavin kinase (EC 2.7.1.26). Genes: C7443_11178 (A0A317MS61)
  FMN + ATP + H(+) = FAD + diphosphate [RHEA:17237]
  riboflavin + ATP = FMN + ADP + H(+) [RHEA:14357]
